A KEGG organism pathway
Organism: Marinobacterium sp. LSUCC0821 (Prokaryotes > Bacteria > other Gammaproteobacteria > Marinobacterium)
Genes are placed on KEGG's reference pathway by orthology. The organism may not use every step.
Only part of this genome's gene assignments is listed here.

Reaction sequence 1
1) UDP => dUDP. dUDP + Thioredoxin disulfide + H2O <=> Thioredoxin + UDP (R02018, EC 1.17.4.1). Catalysed by ribonucleoside-diphosphate reductase alpha chain: nrdA (HH196_03710); ribonucleoside-diphosphate reductase beta chain: nrdB (HH196_03705).
2) dUDP <=> dUTP. ATP + dUDP <=> ADP + dUTP (R02331, EC 2.7.4.6). Catalysed by nucleoside-diphosphate kinase: ndk (HH196_00720).
3) dUTP => dUMP. dUTP + H2O <=> dUMP + Diphosphate (R02100, EC 3.6.1.23). Catalysed by dUTP diphosphatase: dut (HH196_08725).
4) dUMP => dTMP. dUMP + 5,10-Methylenetetrahydrofolate <=> Dihydrofolate + dTMP (R02101, EC 2.1.1.45). Catalysed by thymidylate synthase: HH196_07830.
5) dTMP => dTDP. ATP + dTMP <=> ADP + dTDP (R02094, EC 2.7.4.9). Catalysed by dTMP kinase: HH196_05405.
6) dTDP <=> dTTP. ATP + dTDP <=> ADP + dTTP (R02093, EC 2.7.4.6). Catalysed by nucleoside-diphosphate kinase: ndk.

Reaction sequence 2
1) UMP <=> UDP. ATP + UMP <=> ADP + UDP (R00158, EC 2.7.4.22). Catalysed by uridylate kinase: pyrH (HH196_11175).
2) UDP <=> UTP. ATP + UDP <=> ADP + UTP (R00156, EC 2.7.4.6). Catalysed by nucleoside-diphosphate kinase: ndk.
3) UTP => CTP. ATP + UTP + Ammonia <=> ADP + Orthophosphate + CTP (R00571, EC 6.3.4.2). Catalysed by CTP synthase: HH196_11250. Alternatively: ATP + UTP + L-Glutamine + H2O <=> ADP + Orthophosphate + CTP + L-Glutamate (R00573, EC 6.3.4.2). Catalysed by CTP synthase: HH196_11250.
4) CTP <=> CDP. ATP + CDP <=> ADP + CTP (R00570, EC 2.7.4.6). Catalysed by nucleoside-diphosphate kinase: ndk.

Reaction sequence 3
1) ADP => dADP. dADP + Thioredoxin disulfide + H2O <=> Thioredoxin + ADP (R02017, EC 1.17.4.1). Catalysed by ribonucleoside-diphosphate reductase alpha chain: nrdA; ribonucleoside-diphosphate reductase beta chain: nrdB.
2) dADP => dATP. ATP + dADP <=> ADP + dATP (R01137, EC 2.7.4.6). Catalysed by nucleoside-diphosphate kinase: ndk.
3) New starting compound: GDP => dGDP. dGDP + Thioredoxin disulfide + H2O <=> GDP + Thioredoxin (R02019, EC 1.17.4.1). Catalysed by ribonucleoside-diphosphate reductase alpha chain: nrdA; ribonucleoside-diphosphate reductase beta chain: nrdB.
4) dGDP => dGTP. ATP + dGDP <=> ADP + dGTP (R01857, EC 2.7.4.6). Catalysed by nucleoside-diphosphate kinase: ndk.
5) New starting compound: CDP => dCDP. dCDP + Thioredoxin disulfide + H2O <=> Thioredoxin + CDP (R02024, EC 1.17.4.1). Catalysed by ribonucleoside-diphosphate reductase alpha chain: nrdA; ribonucleoside-diphosphate reductase beta chain: nrdB.
6) dCDP <=> dCTP. ATP + dCDP <=> ADP + dCTP (R02326, EC 2.7.4.6). Catalysed by nucleoside-diphosphate kinase: ndk.
7) New starting compound: UDP => dUDP. Reaction R02018 (nrdA, nrdB), as in step 1 of reaction sequence 1.
8) dUDP <=> dUTP. Reaction R02331 (ndk), as in step 2 of reaction sequence 1.

Reaction sequence 4
1) L-Glutamine => Carbamoyl phosphate. 2 ATP + L-Glutamine + HCO3- + H2O <=> 2 ADP + Orthophosphate + L-Glutamate + Carbamoyl phosphate (R00575, EC 6.3.5.5). Catalysed by carbamoyl-phosphate synthase large subunit: carB (HH196_10590); carbamoyl-phosphate synthase small subunit: carA (HH196_10585).
2) Carbamoyl phosphate => N-Carbamoyl-L-aspartate. Carbamoyl phosphate + L-Aspartate <=> Orthophosphate + N-Carbamoyl-L-aspartate (R01397, EC 2.1.3.2). Catalysed by aspartate carbamoyltransferase catalytic subunit: HH196_09640.
3) N-Carbamoyl-L-aspartate <=> (S)-Dihydroorotate. (S)-Dihydroorotate + H2O <=> N-Carbamoyl-L-aspartate (R01993, EC 3.5.2.3). Catalysed by dihydroorotase: pyrC (HH196_08440), HH196_09635.
4) (S)-Dihydroorotate <=> Orotate. (S)-Dihydroorotate + Quinone <=> Orotate + Hydroquinone (R01868, EC 1.3.5.2). Catalysed by dihydroorotate dehydrogenase: HH196_02495.
5) Orotate + 5-Phospho-alpha-D-ribose 1-diphosphate <=> Orotidine 5'-phosphate. Orotidine 5'-phosphate + Diphosphate <=> Orotate + 5-Phospho-alpha-D-ribose 1-diphosphate (R01870, EC 2.4.2.10). Catalysed by orotate phosphoribosyltransferase: pyrE (HH196_08305).
6) Orotidine 5'-phosphate => UMP. Orotidine 5'-phosphate <=> UMP + CO2 (R00965, EC 4.1.1.23). Catalysed by orotidine-5'-phosphate decarboxylase: pyrF (HH196_05985).

Further reactions
Uracil => UMP. UMP + Diphosphate <=> Uracil + 5-Phospho-alpha-D-ribose 1-diphosphate (R00966, EC 2.4.2.9). Catalysed by pyrimidine operon attenuation protein / uracil phosphoribosyltransferase: pyrR (HH196_09645).
UMP => Uridine. UMP + H2O <=> Uridine + Orthophosphate (R00963, EC 3.1.3.5). Catalysed by 5'/3'-nucleotidase: surE (HH196_11270).
UMP => Uracil. UMP + H2O <=> Uracil + D-Ribose 5-phosphate (R12955, EC 3.2.2.10). Catalysed by pyrimidine/purine-5'-nucleotide nucleosidase: HH196_02575.
Uridine <=> Uracil. Uridine + Orthophosphate <=> Uracil + alpha-D-Ribose 1-phosphate (R01876, EC 2.4.2.2). Catalysed by purine/pyrimidine-nucleoside phosphorylase: HH196_09800.
dUMP => dUDP. ATP + dUMP <=> ADP + dUDP (R02098, EC 2.7.4.9). Catalysed by dTMP kinase: HH196_05405.
dUMP => Deoxyuridine. dUMP + H2O <=> Deoxyuridine + Orthophosphate (R02102, EC 3.1.3.5). Catalysed by 5'/3'-nucleotidase: surE.
Deoxyuridine <=> Uracil. Deoxyuridine + Orthophosphate <=> Uracil + 2-Deoxy-D-ribose 1-phosphate (R02484, EC 2.4.2.4). Catalysed by thymidine phosphorylase: HH196_01395.
dTMP => Thymidine. dTMP + H2O <=> Thymidine + Orthophosphate (R01569, EC 3.1.3.5). Catalysed by 5'/3'-nucleotidase: surE.
dTMP => Thymine. dTMP + H2O <=> Thymine + 2-Deoxy-D-ribose 1-phosphate (R12956, EC 3.2.2.10). Catalysed by pyrimidine/purine-5'-nucleotide nucleosidase: HH196_02575.
Thymidine <=> Thymine + 2-Deoxy-D-ribose 1-phosphate. Thymidine + Orthophosphate <=> Thymine + 2-Deoxy-D-ribose 1-phosphate (R01570, EC 2.4.2.2, 2.4.2.4). Catalysed by thymidine phosphorylase: HH196_01395; purine/pyrimidine-nucleoside phosphorylase: HH196_09800.
dTTP => dTMP. dTTP + H2O <=> dTMP + Diphosphate (R11323, EC 3.6.1.9). Catalysed by nucleoside triphosphate diphosphatase: mazG (HH196_00865).
UTP => UMP. UTP + H2O <=> UMP + Diphosphate (R00662, EC 3.6.1.9). Catalysed by nucleoside triphosphate diphosphatase: mazG.
CTP => CMP. CTP + H2O <=> CMP + Diphosphate (R00515, EC 3.6.1.9). Catalysed by nucleoside triphosphate diphosphatase: mazG.
CMP => Cytosine. CMP + H2O <=> Cytosine + D-Ribose 5-phosphate (R00510, EC 3.2.2.10). Catalysed by pyrimidine/purine-5'-nucleotide nucleosidase: HH196_02575.
Cytosine <=> Cytidine. Cytidine + Orthophosphate <=> Cytosine + alpha-D-Ribose 1-phosphate (R02296, EC 2.4.2.2). Catalysed by purine/pyrimidine-nucleoside phosphorylase: HH196_09800.
CMP => Cytidine. CMP + H2O <=> Cytidine + Orthophosphate (R00511, EC 3.1.3.5). Catalysed by 5'/3'-nucleotidase: surE.
CMP <=> CDP. ATP + CMP <=> ADP + CDP (R00512, EC 2.7.4.25). Catalysed by CMP/dCMP kinase: cmk (HH196_06010).
dCMP => Deoxycytidine. dCMP + H2O <=> Deoxycytidine + Orthophosphate (R01664, EC 3.1.3.5). Catalysed by 5'/3'-nucleotidase: surE.
dCMP <=> dCDP. ATP + dCMP <=> ADP + dCDP (R01665, EC 2.7.4.25). Catalysed by CMP/dCMP kinase: cmk.
2'-Deoxy-5-hydroxymethylcytidine-5'-diphosphate => 2'-Deoxy-5-hydroxymethylcytidine-5'-triphosphate. 2'-Deoxy-5-hydroxymethylcytidine-5'-diphosphate + ATP <=> 2'-Deoxy-5-hydroxymethylcytidine-5'-triphosphate + ADP (R00139, EC 2.7.4.6). Catalysed by nucleoside-diphosphate kinase: ndk.
dCTP => dUTP. dCTP + H2O <=> dUTP + Ammonia (R02325, EC 3.5.4.13). Catalysed by dCTP deaminase: HH196_02765.
3'-UMP => Uridine. 3'-UMP + H2O <=> Uridine + Orthophosphate (R01877, EC 3.1.3.6). Catalysed by 5'/3'-nucleotidase: surE.
3'-CMP => Cytidine. 3'-CMP + H2O <=> Cytidine + Orthophosphate (R02370, EC 3.1.3.6). Catalysed by 5'/3'-nucleotidase: surE.

Name of this pathway: Pyrimidine metabolism - Marinobacterium sp. LSUCC0821
KEGG pathway marl00240
Class: Metabolism > Nucleotide metabolism

Modules complete in this genome
Pyrimidine ribonucleotide biosynthesis, UMP => UDP/UTP,CDP/CTP (M00052)
Deoxyribonucleotide biosynthesis, ADP/GDP/CDP/UDP => dATP/dGTP/dCTP/dUTP (M00053)
Pyrimidine deoxyribonucleotide biosynthesis, UDP => dTTP (M00938)
